NAD biosynthesis in Rhodobaca barguzinensis alga05

Genome GCF_001870665.2 (Alphaproteobacteria); 7 of 9 orthologous groups present.

- NadB, Aspartate oxidase (COG0029; EC 1.4.3.16): BG454_RS16375 (WP_071481641.1, 522 aa), BG454_RS16635 (WP_071481680.1, 587 aa)
  L-aspartate + O2 = iminosuccinate + H2O2
- NadA, Quinolinate synthase (COG0379; EC 2.5.1.72): BG454_RS16380 (WP_071481642.1, 349 aa)
  iminosuccinate + dihydroxyacetone phosphate = quinolinate + phosphate + 2 H2O + H(+)
- NadC, Nicotinate-nucleotide pyrophosphorylase (COG0157; EC 2.4.2.19): BG454_RS16370 (WP_071481640.1, 282 aa)
  nicotinate beta-D-ribonucleotide + CO2 + diphosphate = quinolinate + 5-phospho-alpha-D-ribose 1-diphosphate + 2 H(+)
- PncB, Nicotinate phosphoribosyltransferase (COG1488; EC 6.3.4.21): BG454_RS17660 (WP_071482452.1, 429 aa)
  5-phospho-alpha-D-ribose 1-diphosphate + nicotinate + ATP + H2O = nicotinate beta-D-ribonucleotide + ADP + phosphate + diphosphate
- NadD, Nicotinate mononucleotide adenylyltransferase (COG1057; EC 2.7.7.18): BG454_RS09025 (WP_071482047.1, 215 aa)
  nicotinate beta-D-ribonucleotide + ATP + H(+) = deamido-NAD(+) + diphosphate
- NadE, NAD+ synthase (COG0171; EC 6.3.1.5): BG454_RS12870 (WP_071482188.1, 552 aa)
  deamido-NAD(+) + NH4(+) + ATP = AMP + diphosphate + NAD(+) + H(+)
- PncC, Nicotinamide mononucleotide deamidase (COG1546; EC 3.5.1.42): BG454_RS13505 (WP_071481198.1, 161 aa)
  beta-nicotinamide D-ribonucleotide + H2O = nicotinate beta-D-ribonucleotide + NH4(+)
Not found in this genome: NadR (COG1056), NadR3 (COG3172)
